2509433.3 (emmamglass/ProbioticsAndWomensHealth): Folate biosynthesis
Organism: Senegalimassilia faecalis
13 reactions and 14 genes.
The model file names no subsystems; reactions are grouped by the subsystem or pathway that their identifiers have in BiGG, VMH, KEGG or MetaCyc, so a group may be only a fragment of its pathway.
Gene identifiers with a prefix, such as ful:C4N20_06915, appear to be sequence matches in KEGG and can belong to other species.

- H2O + GTP → Formamidopyrimidine nucleoside triphosphate + H+ in the cytosol. Gtp 8,9-Hydrolase (EC 3.5.4.16), encoded by ful:C4N20_06915 or gpa:GPA_27440.
- H2O + Formamidopyrimidine nucleoside triphosphate ⇌ 2,5-Diaminopyrimidine nucleoside triphosphate + Formate + H+ in the cytosol. Formamidopyrimidine Nucleoside Triphosphate Amidohydrolase (EC 3.5.4.16), encoded by ful:C4N20_06915 or gpa:GPA_27440.
- 2,5-Diaminopyrimidine nucleoside triphosphate ⇌ 2,5-Diamino-6-(5'-triphosphoryl-3',4'-trihydroxy-2'-oxopentyl)- amino-4-oxopyrimidine in the cytosol. 2,5-Diaminopyrimidine Nucleoside Triphosphate Mutase (EC 3.5.4.16), encoded by ful:C4N20_06915 or gpa:GPA_27440.
- 2,5-Diamino-6-(5'-triphosphoryl-3',4'-trihydroxy-2'-oxopentyl)- amino-4-oxopyrimidine → H2O + 7,8-Dihydroneopterin 3'-triphosphate in the cytosol. 2-Amino-4-Hydroxy-6-(Erythro-1,2,3-Trihydroxypropyl) Dihydropteridine Triphosphate Hydrolase (EC 3.5.4.16), encoded by ful:C4N20_06915 or gpa:GPA_27440.
- 7,8-Dihydroneopterin 3'-triphosphate ⇌ Triphosphate + 6-Pyruvoyltetrahydropterin in the cytosol. 2-Amino-4-Hydroxy-6-(Erythro-1,2,3-Trihydroxypropyl) Dihydropteridine Triphosphate Lyase (EC 4.2.3.12), encoded by aeq:AEQU_1529.
- H2O + 7,8-Dihydroneopterin 3'-triphosphate ⇌ 2-amino-4-oxo-3,4,5,6,7,8-hexahydropteridine-6-carboxylate + Acetaldehyde + H+ + Triphosphate in the cytosol. 7,8-Dihydroneopterin 3'-Triphosphate Acetaldehyde-Lyase (6-Carboxy-5,6,7,8-Tetrahydropterin And Triphosphate-Forming) (EC 4.1.2.50), encoded by aeq:AEQU_1529.
- 3 H2O + 7,8-Dihydroneopterin 3'-triphosphate → Dihydroneopterin + 3 Phosphate + 2 H+ in the cytosol. 2-Amino-4-Hydroxy-6-(Erythro-1,2,3-Trihydroxypropyl) Dihydropteridine Triphosphate Phosphohydrolase (Alkaline Optimum) (EC 3.1.3.1), encoded by pmo:Pmob_1448.
- H2O + 7,8-Dihydroneopterin 3'-triphosphate → Dihydroneopterin phosphate + PPi + H+ in the cytosol. Dihydroneopterin triphosphate pyrophosphatase (EC 3.6.1.-, 3.6.1.67), encoded by chrm:FYK34_09025.
- H2O + GTP → 8-amino-2,12,12-trihydroxy-4,4a,5a,6,9,10,11,11a,12,12a-decahydro-[1,3,2]dioxaphosphinino[4',5':5,6]pyrano[3,2-g]pteridine 2-oxide + PPi + H+ in the cytosol. Molybdenum Cofactor Biosynthesis Protein 1 (EC 4.1.99.18), encoded by iho:Igni_0698 or atx:GCD22_03154 or thg:TCELL_1325 or bpar:BN117_3543 or mpy:Mpsy_0101 or eyy:EGYY_21640.
- 2-amino-4-oxo-4,7-dihydro-3H-pyrrolo[2,3-d]pyrimidine-5-carboxylate + ATP + NH3 → 7-Cyano-7-deazaguanine + H2O + ADP + Phosphate + H+ in the cytosol. 7-carboxy-7-carbaguanine:ammonia ligase (ADP-forming) (EC 6.3.4.20), encoded by aeq:AEQU_1527.
- ABEE + 2-Amino-4-hydroxy-6-hydroxymethyl-7-8-dihydropteridinediphosphate → Dihydropteroate + PPi in the cytosol. (2-amino-4-hydroxy-7,8-dihydropteridin-6-yl)methyl-diphosphate:4-aminobenzoate 2-amino-4-hydroxydihydropteridine-6-methenyltransferase (EC 2.5.1.15), encoded by ele:Elen_2895.
- 6-hydroxymethyl dihydropterin + ABEE ⇌ H2O + Dihydropteroate in the cytosol. 2-Amino-4-hydroxy-6-hydroxymethyl-7,8-dihydropteridine:4- (EC 2.5.1.15), encoded by ele:Elen_2895.
- ATP + L-Glutamate + Dihydropteroate → Dihydrofolate + ADP + Phosphate + H+ in the cytosol. 7,8-dihydrofolate synthetase (EC 6.3.2.12, 6.3.2.17), encoded by eyy:EGYY_25960.

Genes: aeq:AEQU_1529, ful:C4N20_06915, gpa:GPA_27440, pmo:Pmob_1448, iho:Igni_0698, atx:GCD22_03154, thg:TCELL_1325, bpar:BN117_3543, mpy:Mpsy_0101, eyy:EGYY_21640, aeq:AEQU_1527, chrm:FYK34_09025, ele:Elen_2895, eyy:EGYY_25960